A KEGG organism pathway
Organism: Cronobacter turicensis (Prokaryotes > Bacteria > Enterobacteria > Cronobacter)
Derived from the reference map by orthology, which does not show that the pathway is active here.

Reaction sequence 1
(1) Acetyl-CoA + Oxaloacetate <=> Citrate. Citrate + CoA <=> Acetyl-CoA + H2O + Oxaloacetate (R00351, EC 2.3.3.1). Catalysed by citrate synthase: gltA (CTU_13270).
(2) Citrate <=> Isocitrate. Citrate <=> cis-Aconitate + H2O (R01325, EC 4.2.1.3). Catalysed by aconitate hydratase: acnA (CTU_23450); aconitate hydratase 2 / 2-methylisocitrate dehydratase: acnB (CTU_07550). Then: Isocitrate <=> cis-Aconitate + H2O (R01900, EC 4.2.1.3). Catalysed by aconitate hydratase: acnA; aconitate hydratase 2 / 2-methylisocitrate dehydratase: acnB. Alternatively: Citrate <=> Isocitrate (R01324, EC 4.2.1.3). Catalysed by aconitate hydratase: acnA; aconitate hydratase 2 / 2-methylisocitrate dehydratase: acnB.
(3) Isocitrate => 2-Oxoglutarate. Isocitrate + NADP+ <=> Oxalosuccinate + NADPH + H+ (R01899, EC 1.1.1.42). Catalysed by isocitrate dehydrogenase: icd (CTU_17140). Then: Oxalosuccinate <=> 2-Oxoglutarate + CO2 (R00268, EC 1.1.1.42). Catalysed by isocitrate dehydrogenase: icd. Alternatively: Isocitrate + NADP+ <=> 2-Oxoglutarate + CO2 + NADPH + H+ (R00267, EC 1.1.1.42). Catalysed by isocitrate dehydrogenase: icd.
(4) 2-Oxoglutarate + Enzyme N6-(lipoyl)lysine => [Dihydrolipoyllysine-residue succinyltransferase] S-succinyldihydrolipoyllysine. 2-Oxoglutarate + Thiamin diphosphate <=> 3-Carboxy-1-hydroxypropyl-ThPP + CO2 (R00621, EC 1.2.4.2). Catalysed by 2-oxoglutarate dehydrogenase E1 component: sucA (CTU_13320). Then: 3-Carboxy-1-hydroxypropyl-ThPP + Enzyme N6-(lipoyl)lysine <=> [Dihydrolipoyllysine-residue succinyltransferase] S-succinyldihydrolipoyllysine + Thiamin diphosphate (R03316, EC 1.2.4.2). Catalysed by 2-oxoglutarate dehydrogenase E1 component: sucA. Alternatively: 2-Oxoglutarate + Enzyme N6-(lipoyl)lysine <=> [Dihydrolipoyllysine-residue succinyltransferase] S-succinyldihydrolipoyllysine + CO2 (R01700, EC 1.2.4.2). Catalysed by 2-oxoglutarate dehydrogenase E1 component: sucA.
(5) [Dihydrolipoyllysine-residue succinyltransferase] S-succinyldihydrolipoyllysine <=> Succinyl-CoA + Enzyme N6-(dihydrolipoyl)lysine. Succinyl-CoA + Enzyme N6-(dihydrolipoyl)lysine <=> CoA + [Dihydrolipoyllysine-residue succinyltransferase] S-succinyldihydrolipoyllysine (R02570, EC 2.3.1.61). Catalysed by 2-oxoglutarate dehydrogenase E2 component (dihydrolipoamide succinyltransferase): sucB (CTU_13330).
(6) Enzyme N6-(dihydrolipoyl)lysine <=> Enzyme N6-(lipoyl)lysine. Enzyme N6-(dihydrolipoyl)lysine + NAD+ <=> Enzyme N6-(lipoyl)lysine + NADH + H+ (R07618, EC 1.8.1.4). Catalysed by dihydrolipoyl dehydrogenase: lpdA (CTU_07510).
(7) Succinyl-CoA <=> Succinate. ATP + Succinate + CoA <=> ADP + Orthophosphate + Succinyl-CoA (R00405, EC 6.2.1.5). Catalysed by succinyl-CoA synthetase alpha subunit: sucD (CTU_13350); succinyl-CoA synthetase beta subunit: sucC (CTU_13340).
(8) Succinate <=> Fumarate. Quinone + Succinate <=> Hydroquinone + Fumarate (R02164, EC 1.3.5.1). Catalysed by succinate dehydrogenase flavoprotein subunit: sdhA (CTU_13300); succinate dehydrogenase iron-sulfur subunit: sdhB (CTU_13310); succinate dehydrogenase cytochrome b subunit: sdhC (CTU_13280); succinate dehydrogenase membrane anchor subunit: sdhD (CTU_13290); succinate dehydrogenase flavoprotein subunit: frdA (CTU_37010); succinate dehydrogenase iron-sulfur subunit: frdB (CTU_37020); succinate dehydrogenase subunit C: frdC (CTU_37030); succinate dehydrogenase subunit D: frdD (CTU_37040).
(9) Fumarate <=> (S)-Malate. (S)-Malate <=> Fumarate + H2O (R01082, EC 4.2.1.2). Catalysed by fumarate hydratase, class I: fumA (CTU_20200); fumarate hydratase, class II: fumC (CTU_20210).
(10) (S)-Malate => Oxaloacetate. (S)-Malate + NAD+ <=> Oxaloacetate + NADH + H+ (R00342, EC 1.1.1.37). Catalysed by malate dehydrogenase: mdh (CTU_03560). Alternatively: (S)-Malate + Quinone <=> Oxaloacetate + Hydroquinone (R00361, EC 1.1.5.4). Catalysed by malate dehydrogenase (quinone): mqo (CTU_01840).

Reaction sequence 2
(1) Pyruvate + Thiamin diphosphate => 2-(alpha-Hydroxyethyl)thiamine diphosphate. Pyruvate + Thiamin diphosphate <=> 2-(alpha-Hydroxyethyl)thiamine diphosphate + CO2 (R00014, EC 1.2.4.1). Catalysed by pyruvate dehydrogenase E1 component: aceE (CTU_07490).
(2) 2-(alpha-Hydroxyethyl)thiamine diphosphate + Enzyme N6-(lipoyl)lysine <=> [Dihydrolipoyllysine-residue acetyltransferase] S-acetyldihydrolipoyllysine + Thiamin diphosphate (R03270, EC 1.2.4.1). Catalysed by pyruvate dehydrogenase E1 component: aceE.
(3) [Dihydrolipoyllysine-residue acetyltransferase] S-acetyldihydrolipoyllysine <=> Acetyl-CoA + Enzyme N6-(dihydrolipoyl)lysine. Acetyl-CoA + Enzyme N6-(dihydrolipoyl)lysine <=> CoA + [Dihydrolipoyllysine-residue acetyltransferase] S-acetyldihydrolipoyllysine (R02569, EC 2.3.1.12). Catalysed by pyruvate dehydrogenase E2 component (dihydrolipoyllysine-residue acetyltransferase): aceF (CTU_07500).
  Alternative to steps 1-3: Pyruvate => Acetyl-CoA. Pyruvate + CoA + NAD+ <=> Acetyl-CoA + CO2 + NADH + H+ (R00209, EC 1.2.1.104). Catalysed by pyruvate dehydrogenase E1 component: aceE; dihydrolipoyl dehydrogenase: lpdA; pyruvate dehydrogenase E2 component (dihydrolipoyllysine-residue acetyltransferase): aceF. Alternatively: 2 Reduced ferredoxin + Acetyl-CoA + CO2 + 2 H+ <=> 2 Oxidized ferredoxin + Pyruvate + CoA (R01196, EC 1.2.7.1). Catalysed by pyruvate-ferredoxin/flavodoxin oxidoreductase: ydbK (CTU_22730). Alternatively: Pyruvate + CoA + Oxidized flavodoxin <=> Acetyl-CoA + CO2 + Reduced flavodoxin (R10866, EC 1.2.8.1). Catalysed by pyruvate-ferredoxin/flavodoxin oxidoreductase: ydbK.
(4) Enzyme N6-(dihydrolipoyl)lysine <=> Enzyme N6-(lipoyl)lysine. Reaction R07618 (lpdA), as in step 6 of reaction sequence 1.

Further reactions
  Oxaloacetate => Phosphoenolpyruvate. ATP + Oxaloacetate <=> ADP + Phosphoenolpyruvate + CO2 (R00341, EC 4.1.1.49). Catalysed by phosphoenolpyruvate carboxykinase (ATP): pckA (CTU_39120).

Name of this pathway: Citrate cycle (TCA cycle) - Cronobacter turicensis
KEGG pathway ctu00020
Class: Metabolism > Carbohydrate metabolism

Modules complete in this genome
  Citrate cycle, first carbon oxidation, oxaloacetate => 2-oxoglutarate (M00010)
  Citrate cycle, second carbon oxidation, 2-oxoglutarate => oxaloacetate (M00011)
  Gluconeogenesis, oxaloacetate => fructose-6P (M00003)
  Citrate cycle (TCA cycle, Krebs cycle) (M00009)
  Pyruvate oxidation, pyruvate => acetyl-CoA (M00307)
